Pathway: Cysteine and methionine metabolism - Shewanella alkalitolerans
KEGG pathway shns00270
Organism: Shewanella alkalitolerans (Prokaryotes > Bacteria > other Gammaproteobacteria > Shewanella)
Derived from the reference map by orthology, which does not show that the pathway is active here.
Class: Metabolism > Amino acid metabolism

Methionine biosynthesis, aspartate => homoserine => methionine (module M00017, complete in this genome):
1) L-Aspartate => 4-Phospho-L-aspartate. ATP + L-Aspartate <=> ADP + 4-Phospho-L-aspartate (R00480, EC 2.7.2.4). Catalysed by aspartate kinase: lysC (K0J45_03980); bifunctional aspartokinase / homoserine dehydrogenase 1: thrA (K0J45_05390); bifunctional aspartokinase / homoserine dehydrogenase 2: K0J45_02655.
2) 4-Phospho-L-aspartate => L-Aspartate 4-semialdehyde. L-Aspartate 4-semialdehyde + Orthophosphate + NADP+ <=> 4-Phospho-L-aspartate + NADPH + H+ (R02291, EC 1.2.1.11). Catalysed by aspartate-semialdehyde dehydrogenase: K0J45_11775.
3) L-Aspartate 4-semialdehyde <=> L-Homoserine. L-Homoserine + NAD+ <=> L-Aspartate 4-semialdehyde + NADH + H+ (R01773, EC 1.1.1.3). Catalysed by bifunctional aspartokinase / homoserine dehydrogenase 1: thrA; bifunctional aspartokinase / homoserine dehydrogenase 2: K0J45_02655. Alternatively: L-Homoserine + NADP+ <=> L-Aspartate 4-semialdehyde + NADPH + H+ (R01775, EC 1.1.1.3). Catalysed by bifunctional aspartokinase / homoserine dehydrogenase 1: thrA; bifunctional aspartokinase / homoserine dehydrogenase 2: K0J45_02655.
4) L-Homoserine <=> O-Succinyl-L-homoserine. Succinyl-CoA + L-Homoserine <=> CoA + O-Succinyl-L-homoserine (R01777, EC 2.3.1.46). Catalysed by homoserine O-succinyltransferase/O-acetyltransferase: metA (K0J45_13125).
5) O-Succinyl-L-homoserine => L-Cystathionine. O-Succinyl-L-homoserine + L-Cysteine <=> L-Cystathionine + Succinate (R03260, EC 2.5.1.48). Catalysed by cystathionine gamma-synthase: metB (K0J45_02650).
6) From the product of step 3: L-Homoserine => O-Phospho-L-homoserine. ATP + L-Homoserine <=> ADP + O-Phospho-L-homoserine (R01771, EC 2.7.1.39). Catalysed by homoserine kinase: thrB (K0J45_05395).
7) O-Phospho-L-homoserine => L-Cystathionine. Reaction R13363. No gene is listed for this step.
8) L-Cystathionine => L-Homocysteine. L-Cystathionine + H2O <=> L-Homocysteine + Ammonia + Pyruvate (R01286, EC 4.4.1.13). Catalysed by cysteine-S-conjugate beta-lyase: K0J45_09030.
9) L-Homocysteine => L-Methionine. 5-Methyltetrahydrofolate + L-Homocysteine <=> Tetrahydrofolate + L-Methionine (R00946, EC 2.1.1.13). Catalysed by 5-methyltetrahydrofolate--homocysteine methyltransferase: metH (K0J45_03630). Alternatively: 5-Methyltetrahydropteroyltri-L-glutamate + L-Homocysteine <=> Tetrahydropteroyltri-L-glutamate + L-Methionine (R04405, EC 2.1.1.14). Catalysed by 5-methyltetrahydropteroyltriglutamate--homocysteine methyltransferase: metE (K0J45_15360).

Cysteine biosynthesis, serine => cysteine (module M00021, complete in this genome):
1) L-Serine <=> O-Acetyl-L-serine. L-Serine + Acetyl-CoA <=> O-Acetyl-L-serine + CoA (R00586, EC 2.3.1.30). Catalysed by serine O-acetyltransferase: cysE (K0J45_11830).
2) O-Acetyl-L-serine + Hydrogen sulfide => L-Cysteine. O-Acetyl-L-serine + Hydrogen sulfide <=> L-Cysteine + Acetate (R00897, EC 2.5.1.47). Catalysed by cysteine synthase: cysK (K0J45_12265).

Methionine salvage pathway (module M00034, partly present):
1) L-Methionine => S-Adenosyl-L-methionine. Orthophosphate + Diphosphate + S-Adenosyl-L-methionine <=> ATP + L-Methionine + H2O (R00177, EC 2.5.1.6). Catalysed by S-adenosylmethionine synthetase: metK (K0J45_03835), K0J45_17125.
2) S-Adenosyl-L-methionine => S-Adenosylmethioninamine. S-Adenosyl-L-methionine + H+ <=> S-Adenosylmethioninamine + CO2 (R00178, EC 4.1.1.50). Catalysed by S-adenosylmethionine decarboxylase: K0J45_08230.
3) S-Adenosylmethioninamine => 5'-Methylthioadenosine. S-Adenosylmethioninamine + Putrescine <=> 5'-Methylthioadenosine + Spermidine (R01920, EC 2.5.1.16). Catalysed by spermidine synthase: K0J45_03185.
4) 5'-Methylthioadenosine => 5-Methylthio-D-ribose. 5'-Methylthioadenosine + H2O <=> Adenine + 5-Methylthio-D-ribose (R01401, EC 3.2.2.9). Catalysed by adenosylhomocysteine nucleosidase: mtnN (K0J45_05135).
5) 5-Methylthio-D-ribose => S-Methyl-5-thio-D-ribose 1-phosphate. Reaction R04143. No gene is listed for this step.
* Alternative to steps 4-5: 5'-Methylthioadenosine => S-Methyl-5-thio-D-ribose 1-phosphate. 5'-Methylthioadenosine + Orthophosphate <=> Adenine + S-Methyl-5-thio-D-ribose 1-phosphate (R01402, EC 2.4.2.28). Catalysed by purine-nucleoside/S-methyl-5'-thioadenosine phosphorylase / adenosine deaminase: pgeF (K0J45_15180).
6) S-Methyl-5-thio-D-ribose 1-phosphate => S-Methyl-5-thio-D-ribulose 1-phosphate. Reaction R04420. No gene is listed for this step.
7) S-Methyl-5-thio-D-ribulose 1-phosphate => 2,3-Diketo-5-methylthiopentyl-1-phosphate. Reaction R07392. No gene is listed for this step.
8) 2,3-Diketo-5-methylthiopentyl-1-phosphate => 2-Hydroxy-3-keto-5-methylthiopentenyl-1-phosphate. Reaction R07393. No gene is listed for this step.
9) 2-Hydroxy-3-keto-5-methylthiopentenyl-1-phosphate => 1,2-Dihydroxy-5-(methylthio)pent-1-en-3-one. Reaction R07394. No gene is listed for this step.
* Alternative to steps 8-9: 2,3-Diketo-5-methylthiopentyl-1-phosphate => 1,2-Dihydroxy-5-(methylthio)pent-1-en-3-one. 2,3-Diketo-5-methylthiopentyl-1-phosphate + H2O <=> 1,2-Dihydroxy-5-(methylthio)pent-1-en-3-one + Orthophosphate (R07395, EC 3.1.3.77). Catalysed by enolase-phosphatase E1: mtnC (K0J45_19315).
10) 1,2-Dihydroxy-5-(methylthio)pent-1-en-3-one => 4-Methylthio-2-oxobutanoic acid. Reaction R07364. No gene is listed for this step.
11) 4-Methylthio-2-oxobutanoic acid => L-Methionine. 4-Methylthio-2-oxobutanoic acid + L-Glutamate <=> L-Methionine + 2-Oxoglutarate (R07396, EC 2.6.1.57). Catalysed by aromatic-amino-acid transaminase: K0J45_10185.

Cysteine biosynthesis, methionine => cysteine (module M00609, partly present):
1) L-Methionine => S-Adenosyl-L-methionine. Reaction R00177 (metK, K0J45_17125), as in step 1 of module M00034.
2) S-Adenosyl-L-methionine => S-Adenosyl-L-homocysteine. Reaction R10404. No gene is listed for this step.
3) S-Adenosyl-L-homocysteine => S-Ribosyl-L-homocysteine. S-Adenosyl-L-homocysteine + H2O <=> S-Ribosyl-L-homocysteine + Adenine (R00194, EC 3.2.2.9). Catalysed by adenosylhomocysteine nucleosidase: mtnN.
4) S-Ribosyl-L-homocysteine => L-Homocysteine. S-Ribosyl-L-homocysteine <=> (S)-4,5-Dihydroxypentane-2,3-dione + L-Homocysteine (R01291, EC 4.4.1.21). Catalysed by S-ribosylhomocysteine lyase: luxS (K0J45_14785).
5) L-Homocysteine => L-Cystathionine. Reaction R10305. No gene is listed for this step.
6) L-Cystathionine <=> L-Cysteine. Reaction R01001. No gene is listed for this step.

Further reactions:
* L-Methionine => Methanethiol. L-Methionine + H2O <=> Methanethiol + Ammonia + 2-Oxobutanoate (R00654, EC 4.4.1.11). Catalysed by methionine-gamma-lyase: megL (K0J45_12810).
* Methanethiol => L-Methionine. O-Acetyl-L-homoserine + Methanethiol <=> L-Methionine + Acetate (R00651, EC 2.5.1.49). Catalysed by O-acetylhomoserine (thiol)-lyase: K0J45_13910.
* L-Homoserine => O-Acetyl-L-homoserine. Acetyl-CoA + L-Homoserine <=> CoA + O-Acetyl-L-homoserine (R01776, EC 2.3.1.31). Catalysed by homoserine O-succinyltransferase/O-acetyltransferase: metA.
* O-Acetyl-L-homoserine => L-Homocysteine. O-Acetyl-L-homoserine + Hydrogen sulfide <=> L-Homocysteine + Acetate (R01287, EC 2.5.1.49). Catalysed by O-acetylhomoserine (thiol)-lyase: K0J45_13910.
* O-Acetyl-L-homoserine => L-Homocysteine. O-Acetyl-L-homoserine + Thiosulfate + Thioredoxin + H+ <=> L-Homocysteine + Sulfite + Thioredoxin disulfide + Acetate (R02026). Catalysed by cystathionine gamma-synthase: metB; O-acetylhomoserine (thiol)-lyase: K0J45_13910.
* O-Acetyl-L-homoserine => L-Cystathionine. O-Acetyl-L-homoserine + L-Cysteine <=> L-Cystathionine + Acetate (R03217, EC 2.5.1.48). Catalysed by cystathionine gamma-synthase: metB.
* O-Succinyl-L-homoserine => 2-Oxobutanoate. O-Succinyl-L-homoserine + H2O <=> 2-Oxobutanoate + Succinate + Ammonia (R00999, EC 2.5.1.48). Catalysed by cystathionine gamma-synthase: metB.
* 2-Oxobutanoate <=> (S)-2-Aminobutanoate. (S)-2-Aminobutanoate + 2-Oxoglutarate <=> 2-Oxobutanoate + L-Glutamate (R10991, EC 2.6.1.42). Catalysed by branched-chain amino acid aminotransferase: K0J45_01425, K0J45_01490.
* (S)-2-Aminobutanoate => gamma-L-Glutamyl-L-2-aminobutyrate. ATP + L-Glutamate + (S)-2-Aminobutanoate <=> ADP + Orthophosphate + gamma-L-Glutamyl-L-2-aminobutyrate (R10993, EC 6.3.2.2). Catalysed by glutamate---cysteine ligase: gshA (K0J45_06160).
* O-Succinyl-L-homoserine => L-Homocysteine. O-Succinyl-L-homoserine + Hydrogen sulfide <=> L-Homocysteine + Succinate (R01288, EC 2.5.1.48). Catalysed by cystathionine gamma-synthase: metB.
* L-Cysteine <=> Pyruvate. L-Cysteine + H2O <=> Hydrogen sulfide + Pyruvate + Ammonia (R00782, EC 4.4.1.13, 4.4.1.28). Catalysed by cysteine-S-conjugate beta-lyase: K0J45_09030; L-cysteine desulfidase: K0J45_10525.
* 3-Sulfino-L-alanine => 3-Sulfinylpyruvate. 3-Sulfino-L-alanine + 2-Oxoglutarate <=> 3-Sulfinylpyruvate + L-Glutamate (R02619, EC 2.6.1.1). Catalysed by aspartate aminotransferase: K0J45_09970.
* Mercaptopyruvate => Pyruvate. Mercaptopyruvate + Thioredoxin <=> Hydrogen sulfide + Pyruvate + Thioredoxin disulfide (R03105, EC 2.8.1.2). Catalysed by thiosulfate/3-mercaptopyruvate sulfurtransferase: K0J45_04905.
* L-Cysteine <=> Mercaptopyruvate. L-Cysteine + 2-Oxoglutarate <=> Mercaptopyruvate + Glutamate (R00896, EC 2.6.1.1). Catalysed by aspartate aminotransferase: K0J45_09970.
* L-Cysteate <=> 3-Sulfopyruvate. L-Cysteate + 2-Oxoglutarate <=> 3-Sulfopyruvate + L-Glutamate (R02433, EC 2.6.1.1). Catalysed by aspartate aminotransferase: K0J45_09970.
* L-Cystine => Thiocysteine. L-Cystine + H2O <=> Pyruvate + Ammonia + Thiocysteine (R02408, EC 4.4.1.13). Catalysed by cysteine-S-conjugate beta-lyase: K0J45_09030.
* L-Serine => Dehydroalanine. L-Serine <=> Dehydroalanine + H2O (R00590, EC 4.3.1.17). Catalysed by L-serine dehydratase: K0J45_03780, K0J45_08255.
* O-Phospho-L-serine <=> 3-Phosphonooxypyruvate. O-Phospho-L-serine + 2-Oxoglutarate <=> 3-Phosphonooxypyruvate + L-Glutamate (R04173, EC 2.6.1.52). Catalysed by phosphoserine aminotransferase: serC (K0J45_09965).
* 3-Phosphonooxypyruvate <=> 3-Phospho-D-glycerate. 3-Phospho-D-glycerate + NAD+ <=> 3-Phosphonooxypyruvate + NADH + H+ (R01513, EC 1.1.1.95). Catalysed by D-3-phosphoglycerate dehydrogenase / 2-oxoglutarate reductase: serA (K0J45_16385).
* O-Phospho-L-serine => L-Cysteine. O-Phospho-L-serine + Hydrogen sulfide <=> L-Cysteine + Orthophosphate (R07274, EC 2.5.1.47). Catalysed by cysteine synthase: cysK.
* L-Methionine S-oxide => L-Methionine. L-Methionine + Thioredoxin disulfide + H2O <=> L-Methionine S-oxide + Thioredoxin (R02025, EC 1.8.4.14). Catalysed by L-methionine (R)-S-oxide reductase: K0J45_09085.
* (2R)-3-Sulfolactate <=> 3-Sulfopyruvate. (2R)-3-Sulfolactate + NAD+ <=> 3-Sulfopyruvate + NADH + H+ (R07136, EC 1.1.1.37). Catalysed by malate dehydrogenase: mdh (K0J45_04415).

Modules complete in this genome:
* Cysteine biosynthesis, serine => cysteine (M00021)
* Methionine biosynthesis, aspartate => homoserine => methionine (M00017)
